Organism: Oropetium thomaeum
Source: MapMan bin assignment (PLAZA 5.0)

Genes assigned to this bin (1):
- Ot_Chr6_g26308

MapMan bin: Cell cycle organisation > cell cycle control > cyclin-dependent regulation > cyclin activities > cyclin (CYCL)
Identifier: 13.1.1.1.8
Parent bin: Cell cycle organisation > cell cycle control > cyclin-dependent regulation > cyclin activities
